One subsystem of KBase model GCF_000970285.1, a genome-scale metabolic model of Methanosarcina horonobensis HB-1 = JCM 15518: 13 reactions and 14 genes.
The model file names no subsystems; reactions are grouped by the subsystem or pathway that their identifiers have in BiGG, VMH, KEGG or MetaCyc, so a group may be only a fragment of its pathway.

1. acetyl-CoA:L-serine O-acetyltransferase, EC 2.3.1.30
   Acetyl-CoA + L-Serine => CoA + O-Acetyl-L-serine  (cytosol)
   Genes: cysE [MSHOH_RS10500] and MSHOH_RS00935
   KEGG R00586

2. O3-acetyl-L-serine:hydrogen-sulfide 2-amino-2-carboxyethyltransferase, EC 2.5.1.47, 2.5.1.65
   H2S + O-Acetyl-L-serine => Acetate + L-Cysteine  (cytosol)
   Genes: cysK [MSHOH_RS10495]
   KEGG R00897

3. S-methyl-5'-thioadenosine:phosphate S-methyl-5-thio-alpha-D-ribosyl-transferase, EC 2.4.2.28
   Phosphate + 5-Methylthioadenosine <=> Adenine + methylthioribose-1-phosphate  (cytosol)
   Genes: mtnP [MSHOH_RS15630]
   KEGG R01402

4. 5-Methylthio-5-deoxy-D-ribose-1-phosphate ketol-isomerase, EC 5.3.1.23
   methylthioribose-1-phosphate <=> methylthioribulose-1-phosphate  (cytosol)
   Genes: MSHOH_RS21535
   KEGG R04420

5. O4-succinyl-L-homoserine:hydrogen sulfide S-(3-amino-3-carboxypropyl)transferase, EC 2.5.1.-, 2.5.1.48
   H2S + O-Succinyl-L-homoserine => Succinate + Homocysteine  (cytosol)
   Genes: MSHOH_RS10605
   KEGG R01288

6. 5-Methyltetrahydropteroyltri-L-glutamate:L-homocysteine S-methyltransferase, EC 2.1.1.14
   Homocysteine + 5-Methyltetrahydropteroyltri-L-glutamate <=> L-Methionine + Tetrahydropteroyltri-L-glutamate  (cytosol)
   Genes: MSHOH_RS21635 and MSHOH_RS21630 and MSHOH_RS16530
   KEGG R04405

7. ATP:L-methionine S-adenosyltransferase, EC 2.5.1.6
   H2O + ATP + L-Methionine => Phosphate + PPi + S-Adenosyl-L-methionine + H+  (cytosol)
   Genes: MSHOH_RS20810 and MSHOH_RS17490
   KEGG R00177

8. L-methionine:oxidized-thioredoxin S-oxidoreductase, EC 1.8.4.13, 1.8.4.14
   H2O + L-Methionine + trdox <=> L-Methionine S-oxide + trdrd  (cytosol)
   Genes: msrA [MSHOH_RS15530]
   KEGG R02025

9. O-acetyl-L-homoserine acetate-lyase (L-homocysteine forming)
   H2S2O3 + O-Acetyl-L-homoserine + trdrd => Acetate + H+ + Sulfite + Homocysteine + trdox  (cytosol)
   Genes: MSHOH_RS10605
   KEGG R02026

10. S-Adenosyl-L-homocysteine hydrolase, EC 3.3.1.1
   H2O + S-Adenosyl-homocysteine <=> Homocysteine + Adenosine  (cytosol)
   Genes: MSHOH_RS05510
   KEGG R00192

11. 5-Methyltetrahydrofolate:L-homocysteine S-methyltransferase, EC 2.1.1.13
   Homocysteine + 5-Methyltetrahydrofolate => L-Methionine + Tetrahydrofolate  (cytosol)
   KEGG R00946

12. Acetyl-CoA:L-homoserine O-acetyltransferase, EC 2.3.1.31
   Acetyl-CoA + L-Homoserine => CoA + O-Acetyl-L-homoserine  (cytosol)
   Genes: metX [MSHOH_RS10470]
   KEGG R01776

13. O-acetyl-L-homoserine:hydrogen sulfide S-(3-amino-3-carboxypropyl)transferase, EC 2.5.1.49, 4.2.99.10
   H2S + O-Acetyl-L-homoserine => Acetate + Homocysteine  (cytosol)
   Genes: MSHOH_RS10605
   KEGG R01287

Subsystem: Cysteine and methionine metabolism